Menaquinone biosynthesis in Thalassolituus oleivorans MIL-1

Class: Quinol/quinone metabolism. Proteins placed by automatic annotation (unreviewed entries).

Sub-pathway: menaquinol from 1,4-dihydroxy-2-naphthoate
Step 2 of 2: demethylmenaquinone methyltransferase (EC 2.1.1.163); 2-methoxy-6-polyprenyl-1,4-benzoquinol methylase (EC 2.1.1.201). Genes: ubiE (TOL_0239, M5DNG6)
  a 2-demethylmenaquinol + S-adenosyl-L-methionine = a menaquinol + S-adenosyl-L-homocysteine + H(+) [RHEA:42640]
  a 2-methoxy-6-(all-trans-polyprenyl)benzene-1,4-diol + S-adenosyl-L-methionine = a 5-methoxy-2-methyl-3-(all-trans-polyprenyl)benzene-1,4-diol + S-adenosyl-L-homocysteine + H(+) [RHEA:28286]

Not placed at a step:
Other members. Genes: TOL_0230 (M5DMQ6)
